Pathway: Valine, leucine and isoleucine degradation - Enterobacter huaxiensis
KEGG pathway ehu00280
Organism: Enterobacter huaxiensis (Prokaryotes > Bacteria > Enterobacteria > Enterobacter)
The steps and any description are KEGG's general ones. This genome's genes are matched to them by orthology.
Class: Metabolism > Amino acid metabolism

## Reactions
L-Leucine <=> 4-Methyl-2-oxopentanoate. L-Leucine + 2-Oxoglutarate <=> 4-Methyl-2-oxopentanoate + L-Glutamate (R01090, EC 2.6.1.42). Catalysed by branched-chain amino acid aminotransferase: ilvE (D5067_0022570).
Enzyme N6-(dihydrolipoyl)lysine => Enzyme N6-(lipoyl)lysine. Enzyme N6-(dihydrolipoyl)lysine + NAD+ <=> Enzyme N6-(lipoyl)lysine + NADH + H+ (R07618, EC 1.8.1.4). Catalysed by dihydrolipoyl dehydrogenase: lpdA (D5067_0019105).
2-Methylbut-2-enoyl-CoA => (2S,3S)-3-Hydroxy-2-methylbutanoyl-CoA. (2S,3S)-3-Hydroxy-2-methylbutanoyl-CoA <=> 2-Methylbut-2-enoyl-CoA + H2O (R04204, EC 4.2.1.17). Catalysed by enoyl-CoA hydratase: D5067_0012405; 3-hydroxyacyl-CoA dehydrogenase / enoyl-CoA hydratase / 3-hydroxybutyryl-CoA epimerase: fadJ (D5067_0007025); 3-hydroxyacyl-CoA dehydrogenase / enoyl-CoA hydratase / 3-hydroxybutyryl-CoA epimerase / enoyl-CoA isomerase: fadB (D5067_0001065).
(2S,3S)-3-Hydroxy-2-methylbutanoyl-CoA <=> 2-Methylacetoacetyl-CoA. (2S,3S)-3-Hydroxy-2-methylbutanoyl-CoA + NAD+ <=> 2-Methylacetoacetyl-CoA + NADH + H+ (R04203, EC 1.1.1.35). Catalysed by 3-hydroxyacyl-CoA dehydrogenase / enoyl-CoA hydratase / 3-hydroxybutyryl-CoA epimerase: fadJ; 3-hydroxyacyl-CoA dehydrogenase / enoyl-CoA hydratase / 3-hydroxybutyryl-CoA epimerase / enoyl-CoA isomerase: fadB.
2-Methylacetoacetyl-CoA => Propanoyl-CoA + Acetyl-CoA. Propanoyl-CoA + Acetyl-CoA <=> CoA + 2-Methylacetoacetyl-CoA (R00927, EC 2.3.1.16). Catalysed by acetyl-CoA acyltransferase: fadA (D5067_0001060), fadI (D5067_0007020).
Acetyl-CoA <=> Acetoacetyl-CoA. 2 Acetyl-CoA <=> CoA + Acetoacetyl-CoA (R00238, EC 2.3.1.16, 2.3.1.9). Catalysed by acetyl-CoA C-acetyltransferase: D5067_0004415; acetyl-CoA acyltransferase: fadA, fadI.
2-Methylprop-2-enoyl-CoA => (S)-3-Hydroxyisobutyryl-CoA. 2-Methylprop-2-enoyl-CoA + H2O <=> (S)-3-Hydroxyisobutyryl-CoA (R04224, EC 4.2.1.17). Catalysed by enoyl-CoA hydratase: D5067_0012405; 3-hydroxyacyl-CoA dehydrogenase / enoyl-CoA hydratase / 3-hydroxybutyryl-CoA epimerase: fadJ; 3-hydroxyacyl-CoA dehydrogenase / enoyl-CoA hydratase / 3-hydroxybutyryl-CoA epimerase / enoyl-CoA isomerase: fadB.
(S)-Methylmalonate semialdehyde => Methylmalonate. (S)-Methylmalonate semialdehyde + NAD+ + H2O <=> Methylmalonate + NADH + H+ (R03869, EC 1.2.1.3). Catalysed by aldehyde dehydrogenase (NAD+): D5067_0020175.
3-Methylcrotonyl-CoA <=> 3-Hydroxyisovaleryl-CoA. 3-Hydroxyisovaleryl-CoA <=> 3-Methylcrotonyl-CoA + H2O (R04137, EC 4.2.1.17). Catalysed by enoyl-CoA hydratase: D5067_0012405; 3-hydroxyacyl-CoA dehydrogenase / enoyl-CoA hydratase / 3-hydroxybutyryl-CoA epimerase: fadJ; 3-hydroxyacyl-CoA dehydrogenase / enoyl-CoA hydratase / 3-hydroxybutyryl-CoA epimerase / enoyl-CoA isomerase: fadB.
L-Valine <=> 3-Methyl-2-oxobutanoic acid. L-Valine + 2-Oxoglutarate <=> 3-Methyl-2-oxobutanoic acid + L-Glutamate (R01214, EC 2.6.1.42). Catalysed by branched-chain amino acid aminotransferase: ilvE.
L-Isoleucine <=> (S)-3-Methyl-2-oxopentanoic acid. L-Isoleucine + 2-Oxoglutarate <=> (S)-3-Methyl-2-oxopentanoic acid + L-Glutamate (R02199, EC 2.6.1.42). Catalysed by branched-chain amino acid aminotransferase: ilvE.

## Compounds on the reference map, across all species
Acetyl-CoA; Thiamin diphosphate; Succinyl-CoA; Propanoyl-CoA; L-Leucine; 3-Methyl-2-oxobutanoic acid; Acetoacetate; L-Valine; 4-Methyl-2-oxopentanoate; Acetoacetyl-CoA; 2-Methyl-3-oxopropanoate; (S)-3-Hydroxy-3-methylglutaryl-CoA; L-Isoleucine; 2-Methylpropanoyl-CoA; (S)-3-Methyl-2-oxopentanoic acid; (S)-Methylmalonyl-CoA; (R)-3-Amino-2-methylpropanoate; (R)-Methylmalonyl-CoA; Methylmalonate; 3-Methylbutanoyl-CoA; 3-Methylcrotonyl-CoA; 3-Methylglutaconyl-CoA; L-3-Aminoisobutanoate; 2-Methylacetoacetyl-CoA; 2-Methylbut-2-enoyl-CoA; 2-Methylprop-2-enoyl-CoA; (2S,3S)-3-Hydroxy-2-methylbutanoyl-CoA; Branched chain fatty acid; 3-Hydroxyisovaleryl-CoA; (S)-3-Hydroxyisobutyryl-CoA; (S)-3-Hydroxyisobutyrate; (S)-Methylmalonate semialdehyde; Enzyme N6-(lipoyl)lysine; Enzyme N6-(dihydrolipoyl)lysine; 3-Methyl-1-hydroxybutyl-ThPP; [Dihydrolipoyllysine-residue (2-methylpropanoyl)transferase] S-(3-methylbutanoyl)dihydrolipoyllysine; 2-Methyl-1-hydroxypropyl-ThPP; [Dihydrolipoyllysine-residue (2-methylpropanoyl)transferase] S-(2-methylpropanoyl)dihydrolipoyllysine; 2-Methyl-1-hydroxybutyl-ThPP; [Dihydrolipoyllysine-residue (2-methylpropanoyl)transferase] S-(2-methylbutanoyl)dihydrolipoyllysine; (S)-2-Methylbutanoyl-CoA; 3-Hydroxyisovalerate

## Related pathways
Citrate cycle (TCA cycle); Pyrimidine metabolism; Valine, leucine and isoleucine biosynthesis; Propanoate metabolism; Terpenoid backbone biosynthesis
